# Protein export - Rhodoferax ferrireducens
KEGG pathway rfr03060
Organism: Rhodoferax ferrireducens (Prokaryotes > Bacteria > Betaproteobacteria > Rhodoferax)
Derived from the reference map by orthology, which does not show that the pathway is active here.
Class: Genetic Information Processing > Folding, sorting and degradation

Genes:
* Rfer_4223: protein translocase subunit secY/sec61 alpha [K03076]
* Rfer_3598: protein translocase subunit secE/sec61 gamma [K03073]
* Rfer_1492: protein translocase subunit secG [K03075]
* Rfer_3866: protein-export membrane protein SecD [K03072]
* Rfer_3865: protein translocase subunit secF [K03074]
* Rfer_3867: protein translocase subunit yajC [K03210]
* Rfer_4242: protein translocase subunit yidC [K03217]
* Rfer_2911: protein translocase subunit secA [K03070; EC 7.4.2.8]
* Rfer_1312: protein translocase subunit secB [K03071]
* Rfer_3342: signal recognition particle subunit FFH/SRP54 (srp54) [K03106; EC 3.6.5.4]
* ffs (Rfer_R0009): SRP RNA; RNA component of signal recognition particle [K01983]
* Rfer_1672: signal recognition particle-docking protein FtsY [K03110]
* Rfer_3664: arsenite-activated ATPase (arsA) [K01551; EC 7.3.2.7, 7.3.-.-]
* Rfer_2956: twin-arginine translocation protein, TatA/E family [K03116]
* Rfer_2957: twin-arginine translocation protein TatB [K03117]
* Rfer_2958: Sec-independent protein translocase TatC [K03118]
* Rfer_1741: signal peptidase I. Serine peptidase. MEROPS family S26A [K03100; EC 3.4.21.89]
* Rfer_1431: signal peptidase II. Aspartic peptidase. MEROPS family A08 [K03101; EC 3.4.23.36]
